# Solute transport > carrier-mediated transport > APC superfamily > AAAP family > auxin transporter (AUX/LAX)

Organism: Acer truncatum
Source: MapMan bin assignment (PLAZA 5.0)

Genes assigned to this bin (6):
- Atru.chr8.2215
- Atru.chr12.8
- Atru.chr13.1389
- Atru.chr5.3283
- Atru.chr13.1388
- Atru.chr13.1345

Identifier: 24.2.3.4.5
Parent bin: Solute transport > carrier-mediated transport > APC superfamily > AAAP family
